Pathway: Lysine degradation - Shewanella glacialimarina
KEGG pathway sgla00310
Organism: Shewanella glacialimarina (Prokaryotes > Bacteria > other Gammaproteobacteria > Shewanella)
Derived from the reference map by orthology, which does not show that the pathway is active here.
Class: Metabolism > Amino acid metabolism

## Reactions
  5-Aminopentanoate <=> 5-Oxopentanoate. 5-Aminopentanoate + 2-Oxoglutarate <=> 5-Oxopentanoate + L-Glutamate (R02274, EC 2.6.1.48). Catalysed by 4-aminobutyrate aminotransferase / (S)-3-amino-2-methylpropionate transaminase / 5-aminovalerate transaminase: gabT (FJ709_14650).
  5-Oxopentanoate <=> Glutarate. 5-Oxopentanoate + NAD+ + H2O <=> Glutarate + NADH + H+ (R02401, EC 1.2.1.20). Catalysed by succinate-semialdehyde dehydrogenase / glutarate-semialdehyde dehydrogenase: gabD (FJ709_14655), FJ709_03620.
  Crotonoyl-CoA => (S)-3-Hydroxybutanoyl-CoA. (S)-3-Hydroxybutanoyl-CoA <=> Crotonoyl-CoA + H2O (R03026, EC 4.2.1.17). Catalysed by 3-hydroxyacyl-CoA dehydrogenase / enoyl-CoA hydratase / 3-hydroxybutyryl-CoA epimerase: fadJ (FJ709_05670); 3-hydroxyacyl-CoA dehydrogenase / enoyl-CoA hydratase / 3-hydroxybutyryl-CoA epimerase / enoyl-CoA isomerase: fadB (FJ709_00080).
  (S)-3-Hydroxybutanoyl-CoA <=> Acetoacetyl-CoA. (S)-3-Hydroxybutanoyl-CoA + NAD+ <=> Acetoacetyl-CoA + NADH + H+ (R01975, EC 1.1.1.35). Catalysed by 3-hydroxyacyl-CoA dehydrogenase / enoyl-CoA hydratase / 3-hydroxybutyryl-CoA epimerase: fadJ; 3-hydroxyacyl-CoA dehydrogenase / enoyl-CoA hydratase / 3-hydroxybutyryl-CoA epimerase / enoyl-CoA isomerase: fadB.
  Acetoacetyl-CoA => Acetyl-CoA. 2 Acetyl-CoA <=> CoA + Acetoacetyl-CoA (R00238, EC 2.3.1.16, 2.3.1.9). Catalysed by acetyl-CoA C-acetyltransferase: FJ709_11880, FJ709_08760.
  L-Lysine <=> D-Lysine (R00460, EC 5.1.1.10). Catalysed by amino-acid racemase: FJ709_15065.
  [Dihydrolipoyllysine-residue succinyltransferase] S-glutaryldihydrolipoyllysine => Glutaryl-CoA. Glutaryl-CoA + Enzyme N6-(dihydrolipoyl)lysine <=> CoA + [Dihydrolipoyllysine-residue succinyltransferase] S-glutaryldihydrolipoyllysine (R02571, EC 2.3.1.61). Catalysed by 2-oxoglutarate dehydrogenase E2 component (dihydrolipoamide succinyltransferase): odhB (FJ709_08110).
  Enzyme N6-(dihydrolipoyl)lysine => Enzyme N6-(lipoyl)lysine. Enzyme N6-(dihydrolipoyl)lysine + NAD+ <=> Enzyme N6-(lipoyl)lysine + NADH + H+ (R07618, EC 1.8.1.4). Catalysed by dihydrolipoyl dehydrogenase: lpdA (FJ709_01510).

## Compounds on the reference map, across all species
Acetyl-CoA; 2-Oxoglutarate; Glycine; Succinate; L-Lysine; Thiamin diphosphate; Butanoyl-CoA; Acetoacetate; 2-Oxoadipate; Acetoacetyl-CoA; L-Pipecolate; 5-Aminopentanoate; N6-(L-1,3-Dicarboxypropyl)-L-lysine; (S)-2,3,4,5-Tetrahydropyridine-2-carboxylate; Carnitine; Glutarate; Glutaryl-CoA; D-Lysine; Crotonoyl-CoA; L-2-Aminoadipate; 5-Aminopentanamide; (R)-2-Hydroxyglutarate; (3S)-3,6-Diaminohexanoate; (S)-3-Hydroxybutanoyl-CoA; 4-Trimethylammoniobutanal; 4-Trimethylammoniobutanoate; (3S,5S)-3,5-Diaminohexanoate; Procollagen 5-hydroxy-L-lysine; (3S)-3-Hydroxy-N6,N6,N6-trimethyl-L-lysine; Cadaverine; Protein lysine; N6-Acetyl-L-lysine; 5-Acetamidopentanoate; (S)-2-Hydroxyglutarate; 6-Amino-2-oxohexanoate; 5-Oxopentanoate; 5-Phosphooxy-L-lysine; (S)-5-Amino-3-oxohexanoic acid; N6,N6,N6-Trimethyl-L-lysine; D-Lysopine; L-2-Aminoadipate 6-semialdehyde; Delta1-Piperideine-2-carboxylate; 5-(D-Galactosyloxy)-L-lysine-procollagen; (2R,5S)-2,5-Diaminohexanoate; L-3-Aminobutyryl-CoA; Protein N6-methyl-L-lysine; Protein N6,N6-dimethyl-L-lysine; Protein N6,N6,N6-trimethyl-L-lysine; 6-Acetamido-2-oxohexanoate; 2-Amino-5-oxohexanoate; [Dihydrolipoyllysine-residue succinyltransferase] S-glutaryldihydrolipoyllysine; 5-Aminopentanal; Enzyme N6-(lipoyl)lysine; Enzyme N6-(dihydrolipoyl)lysine; L-Hydroxylysine; 4-Carboxy-1-hydroxybutyryl-ThPP

## Related pathways
  Citrate cycle (TCA cycle); Lysine biosynthesis; Biotin metabolism
